Aminobenzoate degradation - Stanieria sp. NIES-3757
KEGG pathway stan00627
Organism: Stanieria sp. NIES-3757 (Prokaryotes > Bacteria > Cyanobacteriota > Stanieria)
Projected from a reference pathway through KEGG orthologs, so not all of it need apply to this organism.
Class: Metabolism > Xenobiotics biodegradation and metabolism

Reactions:
Benzoyl phosphate => Benzoate. Benzoyl phosphate + H2O <=> Benzoate + Orthophosphate (R01421, EC 3.6.1.7). Catalysed by acylphosphatase: STA3757_17400.
Hydroxylaminobenzene => 2-Aminophenol. 2-Aminophenol <=> Hydroxylaminobenzene (R05383, EC 5.4.4.1). Catalysed by (hydroxyamino)benzene mutase: habB (STA3757_21470).
Phenol => 4-Hydroxybenzoate. 4-Hydroxybenzoate <=> Phenol + CO2 (R01238, EC 4.1.1.61). Catalysed by flavin prenyltransferase: STA3757_28260.
